One subsystem of EMBL GEMs Microbacterium resistens NBRC 103078, a genome-scale metabolic model of Microbacterium resistens NBRC 103078: 13 reactions and 18 genes.
The model file names no subsystems; reactions are grouped by the subsystem or pathway that their identifiers have in BiGG, VMH, KEGG or MetaCyc, so a group may be only a fragment of its pathway.

1. Fumarate reductase, EC 1.3.99.1
   2-Demethylmenaquinol 8 + Fumarate => 2-Demethylmenaquinone 8 + Succinate  (cytosol)
   Genes: (K8F61_RS08260 [WP_067246065_1] and WP_067246067.1 and K8F61_RS08250 [WP_067246070_1] and sdhC [WP_084344533_1]) or (WP_067246067.1 and K8F61_RS08250 [WP_067246070_1] and WP_067246492.1 and sdhC [WP_084344533_1])

2. Succinyl-CoA synthetase (ADP-forming), EC 6.2.1.5
   ATP + CoA + Succinate <=> ADP + Phosphate + Succinyl-CoA  (cytosol)
   Genes: sucD [WP_067243819_1] and WP_067243821.1

3. Fumarase, EC 4.2.1.2
   Fumarate + H2O <=> L-Malate  (cytosol)
   Genes: WP_084344890.1

4. Malate dehydrogenase, EC 1.1.1.37
   L-Malate + NAD+ <=> H+ + NADH + Oxaloacetate  (cytosol)
   Genes: WP_067249880.1

5. Citrate synthase, EC 2.3.3.3
   Acetyl-CoA + H2O + Oxaloacetate => Citrate + CoA + H+  (cytosol)
   Genes: WP_067242541.1 or WP_067247753.1 or K8F61_RS01330 [WP_084344629_1] or WP_084344898.1

6. Aconitase, EC 4.2.1.3
   Citrate <=> Isocitrate  (cytosol)
   Genes: WP_067247750.1

7. Isocitrate dehydrogenase (NADP), EC 1.1.1.42
   Isocitrate + NADP+ <=> 2-Oxoglutarate + CO2 + NADPH  (cytosol)
   Genes: WP_067248945.1

8. 2 oxoglutarate decarboxylase, EC 4.1.1.71
   2-Oxoglutarate + H+ => CO2 + Succinic semialdehyde  (cytosol)
   Genes: WP_067248150.1

9. Citrate lyase, EC 4.1.3.6
   Citrate => Acetate + Oxaloacetate  (cytosol)
   Genes: WP_067246331.1

10. Malate dehydrogenase (ubiquinone 8 as acceptor)
   L-Malate + Ubiquinone-8 => Oxaloacetate + Ubiquinol-8  (cytosol)
   Genes: WP_067247565.1

11. Malate dehydrogenase (menaquinone 8 as acceptor)
   L-Malate + Menaquinone 8 => Menaquinol 8 + Oxaloacetate  (cytosol)
   Genes: WP_067247565.1

12. Fumarate reductase
   Fumarate + Menaquinol 8 => Menaquinone 8 + Succinate  (cytosol)
   Genes: (K8F61_RS08260 [WP_067246065_1] and WP_067246067.1 and K8F61_RS08250 [WP_067246070_1] and sdhC [WP_084344533_1]) or (WP_067246067.1 and K8F61_RS08250 [WP_067246070_1] and WP_067246492.1 and sdhC [WP_084344533_1])

13. Succinate dehydrogenase, EC 1.3.5.1
   FADH2 + Fumarate => FAD + Succinate  (cytosol)
   Genes: (K8F61_RS08260 [WP_067246065_1] and WP_067246067.1 and K8F61_RS08250 [WP_067246070_1] and sdhC [WP_084344533_1]) or (WP_067246067.1 and K8F61_RS08250 [WP_067246070_1] and WP_067246492.1 and sdhC [WP_084344533_1])

Genes: WP_067247750.1, WP_067246331.1, WP_067242541.1, WP_067247753.1, K8F61_RS01330, WP_084344898.1, K8F61_RS08260, WP_067246067.1, K8F61_RS08250, sdhC, WP_067246492.1, WP_084344890.1, WP_067248945.1, WP_067249880.1, WP_067247565.1, WP_067248150.1, sucD, WP_067243821.1

Subsystem: Citric Acid Cycle